Organism: Ceratophyllum demersum
Source: MapMan bin assignment (PLAZA 5.0)

Genes assigned to this bin (2):
- CDE02G1272
- CDE06G2158

MapMan bin: Cell cycle organisation > cytokinesis > cell-plate formation > alpha-AURORA kinase activator (TPXL2/3)
Identifier: 13.4.2.2
Parent bin: Cell cycle organisation > cytokinesis > cell-plate formation
